Organism: Microbacterium hatanonis. Proteins placed by automatic annotation (unreviewed entries).

Sub-pathway: iminoaspartate from L-aspartate (oxidase route)
Step 1 of 1: L-aspartate oxidase (EC 1.4.3.16). Genes: nadB (FVP77_08610, A0A5C8I7B0)
  L-aspartate + O2 = iminosuccinate + H2O2 [RHEA:25876]

Sub-pathway: nicotinate D-ribonucleotide from nicotinate
Step 1 of 1: nicotinate phosphoribosyltransferase (EC 6.3.4.21). Genes: FVP77_08265 (A0A5C8I2Y7)
  5-phospho-alpha-D-ribose 1-diphosphate + nicotinate + ATP + H2O = nicotinate beta-D-ribonucleotide + ADP + phosphate + diphosphate [RHEA:36163]

Sub-pathway: quinolinate from L-kynurenine
Step 2 of 3: kynureninase (EC 3.7.1.3). Genes: FVP77_02940 (A0A5C8I286)
  3-hydroxy-L-kynurenine + H2O = 3-hydroxyanthranilate + L-alanine + H(+) [RHEA:25143]
  L-kynurenine + H2O = anthranilate + L-alanine + H(+) [RHEA:16813]

Sub-pathway: quinolinate from iminoaspartate
Step 1 of 1: quinolinate synthase (EC 2.5.1.72). Genes: nadA (FVP77_08605, A0A5C8I6G0)
  iminosuccinate + dihydroxyacetone phosphate = quinolinate + phosphate + 2 H2O + H(+) [RHEA:25888]

Sub-pathway: nicotinate D-ribonucleotide from quinolinate
Step 1 of 1: nicotinate-nucleotide diphosphorylase (carboxylating) (EC 2.4.2.19). Genes: FVP77_08615 (A0A5C8I458)
  nicotinate beta-D-ribonucleotide + CO2 + diphosphate = quinolinate + 5-phospho-alpha-D-ribose 1-diphosphate + 2 H(+) [RHEA:12733]

Sub-pathway: deamido-NAD(+) from nicotinate D-ribonucleotide
Step 1 of 1: nicotinate-nucleotide adenylyltransferase (EC 2.7.7.18). Genes: nadD (FVP77_07185, A0A5C8I5P5)
  nicotinate beta-D-ribonucleotide + ATP + H(+) = deamido-NAD(+) + diphosphate [RHEA:22860]

Sub-pathway: NAD(+) from deamido-NAD(+) (L-Gln route)
Step 1 of 1: NAD(+) synthase (glutamine-hydrolyzing) (EC 6.3.5.1). Genes: nadE (FVP77_00550, A0A5C8I1S6)
  deamido-NAD(+) + L-glutamine + ATP + H2O = L-glutamate + AMP + diphosphate + NAD(+) + H(+) [RHEA:24384]

Pathway: NAD(+) biosynthesis (cofactor biosynthesis) in Microbacterium hatanonis.
